Protein modification > phosphorylation > CMGC protein kinase superfamily > CK-II protein kinase heterodimer > catalytic subunit alpha
Davidia involucrata, MapMan bin assignment (PLAZA 5.0)

Identifier: 18.4.3.9.1
Parent bin: Protein modification > phosphorylation > CMGC protein kinase superfamily > CK-II protein kinase heterodimer

Genes assigned to this bin (3):
- Dinv26915
- Dinv20258
- Dinv30078
